Organism: Aspergillus fischeri NRRL 181. Proteins placed by automatic annotation (unreviewed entries).

Member: 2-(3-amino-3-carboxypropyl)histidine synthase (EC 2.5.1.108). Genes: NFIA_087580 (A1DHE5)
  L-histidyl-[translation elongation factor 2] + S-adenosyl-L-methionine = 2-[(3S)-amino-3-carboxypropyl]-L-histidyl-[translation elongation factor 2] + S-methyl-5'-thioadenosine + H(+) [RHEA:36783]
Member: diphthine methyl ester synthase (EC 2.1.1.314). Genes: NFIA_011450 (A1D214)
  2-[(3S)-amino-3-carboxypropyl]-L-histidyl-[translation elongation factor 2] + 4 S-adenosyl-L-methionine = diphthine methyl ester-[translation elongation factor 2] + 4 S-adenosyl-L-homocysteine + 3 H(+) [RHEA:42652]
Member. Genes: NFIA_105550 (A1CWR5)
  [3Fe-4S](1+)-[protein] + Fe(2+)-[Dph3] = [3Fe-4S](0)-[protein] + Fe(3+)-[Dph3] [RHEA:71235]
  2 [3Fe-4S](0)-[protein] + 2 Fe(2+)-[Dph3] + NADH = 2 [4Fe-4S](1+)-[protein] + 2 [Dph3] + NAD(+) + H(+) [RHEA:71239]
Other members. Genes: NFIA_107070 (A1CX64), NFIA_052750 (A1DMA8)

Pathway: peptidyl-diphthamide biosynthesis (protein modification) in Aspergillus fischeri NRRL 181.
